Hydrogen sulfide biosynthesis in Billgrantia pellis

Class: Sulfur metabolism. Proteins placed by automatic annotation (unreviewed entries).

Sub-pathway: sulfite from sulfate
Step 1 of 3: sulfate adenylyltransferase (EC 2.7.7.4). Genes: cysN (F0A17_06530, A0A7V7G144), cysD (F0A17_06535, A0A7V7G2K7)
  sulfate + ATP + H(+) = adenosine 5'-phosphosulfate + diphosphate [RHEA:18133]
